Phosphatidylinositol phosphate biosynthesis in Geodermatophilus aquaeductus

Class: Phospholipid metabolism. Proteins placed by automatic annotation (unreviewed entries).

Member. Genes: SAMN06273567_103147 (A0A521DF32)
  a CDP-1,2-diacyl-sn-glycerol + 1D-myo-inositol 3-phosphate = a 1,2-diacyl-sn-glycero-3-phospho-(1D-myo-inositol-3-phosphate) + CMP + H(+) [RHEA:60504]
  1,2-di-(9Z-octadecenoyl)-sn-glycero-3-cytidine-5'-diphosphate + 1D-myo-inositol 3-phosphate = 1,2-di-(9Z-octadecenoyl)-sn-glycero-3-phospho-(1D-myo-inositol-3-phosphate) + CMP + H(+) [RHEA:61216]
